Organism: Spirodela polyrhiza
Source: MapMan bin assignment (PLAZA 5.0)

Genes assigned to this bin (6):
Spipo13G0001700, Spipo13G0001800, Spipo13G0020600, Spipo16G0043400, Spipo1G0016700, Spipo31G0007400

MapMan bin: Solute transport > carrier-mediated transport > DMT superfamily > solute transporter (TPPT)
Identifier: 24.2.1.7
Parent bin: Solute transport > carrier-mediated transport > DMT superfamily
